MapMan bin: Cell cycle organisation > mitosis and meiosis > meiotic recombination > meiotic crossover > class I interference-sensitive crossover pathway > double Holliday junction resolving protein (MLH3)
Species: Triticum turgidum
Database: MapMan bin assignment (PLAZA 5.0)
Identifier: 13.3.5.5.1.6
Parent bin: Cell cycle organisation > mitosis and meiosis > meiotic recombination > meiotic crossover > class I interference-sensitive crossover pathway

Genes assigned to this bin (2):
- TRITD5Av1G192190
- TRITD5Bv1G184240
